EMBL GEMs Roseospirillum parvum 930I: Nitrogen metabolism
Organism: Roseospirillum parvum 930I
3 reactions and 3 genes.
The model file names no subsystems; reactions are grouped by the subsystem or pathway that their identifiers have in BiGG, VMH, KEGG or MetaCyc, so a group may be only a fragment of its pathway.

1. L-glutamate ferredoxin oxidoreductase (GLMS_syn), EC 1.4.7.1
   2-Oxoglutarate + L-Glutamine + 2 H+ + 2 Reduced ferredoxin → 2 L-Glutamate + 2 Oxidized ferredoxin  (cytosol)
   Genes: WP_092614994.1

2. GLYCL 2 (GLYCL_2), EC 2.1.2.10
   CO2 + 5,10-Methylenetetrahydrofolate + NADH + Ammonium → Glycine + NAD+ + 5,6,7,8-Tetrahydrofolate  (cytosol)
   Genes: WP_092621642.1

3. Carboxylic acid dissociation (H2CO3D)
   CO2 + H2O ⇌ Carbonic acid  (cytosol)
   Genes: WP_092615885.1

Genes: WP_092614994.1, WP_092621642.1, WP_092615885.1